Glycerophospholipid metabolism in Sphingopyxis lindanitolerans

Class: Membrane lipid metabolism. Proteins placed by automatic annotation (unreviewed entries).

Member: glycerol-3-phosphate dehydrogenase [NAD(P)(+)] (EC 1.1.1.94); glycerol-3-phosphate dehydrogenase (NAD(+)) (EC 1.1.1.8). Genes: gpsA (CVO77_15460, A0A2S8B1Z8), gpsA (CVO77_10800, A0A2S8B900)
  sn-glycerol 3-phosphate + NAD(+) = dihydroxyacetone phosphate + NADH + H(+) [RHEA:11092]
  sn-glycerol 3-phosphate + NADP(+) = dihydroxyacetone phosphate + NADPH + H(+) [RHEA:11096]
